KEGG_LEISHMANOLYSIN
Populus trichocarpa, PlantGSEA

leishmanolysin

Genes (2):
- Potri.002G133300
- Potri.014G040800
